AMP biosynthesis via salvage pathway in Rhodocytophaga rosea

Class: Purine metabolism. Proteins placed by automatic annotation (unreviewed entries).

Sub-pathway: AMP from ADP
Step 1 of 1: adenylate kinase (EC 2.7.4.3). Genes: adk (GXP67_26865, A0A6C0GPM7)
  AMP + ATP = 2 ADP [RHEA:12973]
